Nicotinate and nicotinamide metabolism in Staphylococcus carnosus (strain TM300)
Subsystem of Path2Models BMID000000142002, a genome-scale metabolic model of Staphylococcus carnosus (strain TM300). It holds 15 reactions and 9 genes.
The model assigns no subsystems; reactions are grouped by the KEGG pathway of their KEGG reaction, so a group may be only a fragment of its pathway. Arrows are two-way because the pipeline did not curate directions.

1. L-aspartate:oxygen oxidoreductase, EC 1.4.3.16
   H(+) + hydrogen peroxide + Iminoaspartate ⇌ dioxygen + L-aspartate(1-)  (intracellular)
   Genes: Sca_1402

2. L-aspartate:NADP+ oxidoreductase (deaminating), EC 1.4.1.21
   H(+) + H(+) + Iminoaspartate + NADPH ⇌ L-aspartate(1-) + NADP(+)  (intracellular)
   Genes: Sca_1402

3. L-aspartate:NAD+ oxidoreductase (deaminating), EC 1.4.1.21
   H(+) + H(+) + NADH(2-) + Iminoaspartate ⇌ L-aspartate(1-) + NAD(+)  (intracellular)
   Genes: Sca_1402

4. deamido-NAD+:ammonia ligase (AMP-forming), EC 6.3.1.5, 6.3.5.1
   H(+) + diphosphate(3-) + AMP + NAD(+) ⇌ NH4(+) + ATP + deamido-NAD(2-)  (intracellular)
   Genes: Sca_1485

5. ATP:nicotinamide-nucleotide adenylyltransferase, EC 2.7.7.1, 2.7.7.18
   H(+) + nicotinate beta-D-ribonucleotide + ATP ⇌ diphosphate(3-) + deamido-NAD(2-)  (intracellular)
   Genes: Sca_1216

6. Deamido-NAD+:L-glutamine amido-ligase (AMP-forming), EC 6.3.1.5, 6.3.5.1
   H2O + ATP + deamido-NAD(2-) + L-glutamine zwitterion ⇌ H(+) + diphosphate(3-) + AMP + NAD(+) + L-glutamate  (intracellular)
   Genes: Sca_1485

7. ATP:nicotinamide-nucleotide adenylyltransferase, EC 2.7.7.1, 2.7.7.18
   H(+) + ATP + beta-nicotinamide D-ribonucleotide ⇌ diphosphate(3-) + NAD(+)  (intracellular)
   Genes: Sca_1216

8. ATP:NAD+ 2'-phosphotransferase, EC 2.7.1.23
   H(+) + NADP(+) + ADP ⇌ ATP + NAD(+)  (intracellular)
   Genes: Sca_0608

9. NADPH:NAD+ oxidoreductase, EC 1.6.1.1, 1.6.1.2
   NADPH + NAD(+) ⇌ NADH(2-) + NADP(+)  (intracellular)
   Genes: Sca_0608

10. Nicotinate-nucleotide:pyrophosphate phosphoribosyltransferase (carboxylating), EC 2.4.2.19
   2 H(+) + 5-phosphoribosyl diphosphate + quinolinate(2-) ⇌ diphosphate(3-) + CO(2) + nicotinate beta-D-ribonucleotide  (intracellular)
   Genes: Sca_1403

11. Nicotinate D-ribonucleotide:diphosphate phosphoribosyltransferase, EC 2.4.2.11
   H(+) + nicotinate + 5-phosphoribosyl diphosphate ⇌ diphosphate(3-) + nicotinate beta-D-ribonucleotide  (intracellular)
   Genes: Sca_1486

12. glycerone phosphate:iminosuccinate alkyltransferase (cyclizing), EC 2.5.1.72
   Iminoaspartate + glycerone phosphate ⇌ 2 H2O + quinolinate(2-) + phosphate  (intracellular)
   Genes: Sca_1404

13. Nicotinate D-ribonucleoside:orthophosphate ribosyltransferase, EC 2.4.2.1
   H(+) + nicotinate + alpha-D-ribose 1-phosphate(2-) ⇌ beta-D-ribosylnicotinate + phosphate  (intracellular)
   Genes: Sca_1641

14. N-ribosylnicotinamide ribohydrolase, EC 3.2.2.1, 3.2.2.3
   H(+) + nicotinamide + beta-D-ribose ⇌ beta-nicotinamide D-riboside + H2O  (intracellular)
   Genes: Sca_1776

15. N-Ribosylnicotinamide:orthophosphate ribosyltransferase, EC 2.4.2.1
   H(+) + nicotinamide + alpha-D-ribose 1-phosphate(2-) ⇌ beta-nicotinamide D-riboside + phosphate  (intracellular)
   Genes: Sca_1641

Genes: Sca_1402, Sca_1404, Sca_1403, Sca_1641, Sca_1216, Sca_1485, Sca_1486, Sca_1776, Sca_0608